# RNA processing > pre-mRNA splicing > spliceosome-associated non-snRNP MOS4-associated complex (MAC) > associated components > component ISY1/MAC8

Organism: Populus trichocarpa
Source: MapMan bin assignment (PLAZA 5.0)

Genes assigned to this bin (1):
- LOC18107108 (uncharacterized LOC18107108)

Identifier: 16.2.5.2.4
Parent bin: RNA processing > pre-mRNA splicing > spliceosome-associated non-snRNP MOS4-associated complex (MAC) > associated components
